Pathway: Riboflavin metabolism - Carboxydocella thermautotrophica
KEGG pathway cthm00740
Organism: Carboxydocella thermautotrophica (Prokaryotes > Bacteria > Clostridia > Carboxydocella)
Derived from the reference map by orthology, which does not show that the pathway is active here.
Only part of this genome's gene assignments is listed here.
Class: Metabolism > Metabolism of cofactors and vitamins

Riboflavin biosynthesis, plants and bacteria, GTP => riboflavin/FMN/FAD (module M00125, partly present):
Step 1: GTP => 2,5-Diamino-6-(5-phospho-D-ribosylamino)pyrimidin-4(3H)-one. GTP + 4 H2O <=> Formate + 2,5-Diamino-6-(5-phospho-D-ribosylamino)pyrimidin-4(3H)-one + 2 Orthophosphate (R00425, EC 3.5.4.25). Catalysed by 3,4-dihydroxy 2-butanone 4-phosphate synthase / GTP cyclohydrolase II: CFE_1135.
Step 2: 2,5-Diamino-6-(5-phospho-D-ribosylamino)pyrimidin-4(3H)-one => 5-Amino-6-(5'-phosphoribosylamino)uracil. 2,5-Diamino-6-(5-phospho-D-ribosylamino)pyrimidin-4(3H)-one + H2O <=> 5-Amino-6-(5'-phosphoribosylamino)uracil + Ammonia (R03459, EC 3.5.4.26). Catalysed by diaminohydroxyphosphoribosylaminopyrimidine deaminase / 5-amino-6-(5-phosphoribosylamino)uracil reductase: CFE_1133.
Step 3: 5-Amino-6-(5'-phosphoribosylamino)uracil => 5-Amino-6-(5'-phospho-D-ribitylamino)uracil. 5-Amino-6-(5'-phospho-D-ribitylamino)uracil + NADP+ <=> 5-Amino-6-(5'-phosphoribosylamino)uracil + NADPH + H+ (R03458, EC 1.1.1.193). Catalysed by diaminohydroxyphosphoribosylaminopyrimidine deaminase / 5-amino-6-(5-phosphoribosylamino)uracil reductase: CFE_1133.
Step 4: 5-Amino-6-(5'-phospho-D-ribitylamino)uracil => 5-Amino-6-(1-D-ribitylamino)uracil. Reaction R07280.
Step 5: New starting compound: D-Ribulose 5-phosphate => L-3,4-Dihydroxybutan-2-one 4-phosphate. D-Ribulose 5-phosphate <=> L-3,4-Dihydroxybutan-2-one 4-phosphate + Formate (R07281, EC 4.1.99.12). Catalysed by 3,4-dihydroxy 2-butanone 4-phosphate synthase / GTP cyclohydrolase II: CFE_1135.
Step 6: 5-Amino-6-(1-D-ribitylamino)uracil + L-3,4-Dihydroxybutan-2-one 4-phosphate => 6,7-Dimethyl-8-(D-ribityl)lumazine. 5-Amino-6-(1-D-ribitylamino)uracil + L-3,4-Dihydroxybutan-2-one 4-phosphate <=> 6,7-Dimethyl-8-(D-ribityl)lumazine + 2 H2O + Orthophosphate (R04457, EC 2.5.1.78). Catalysed by 6,7-dimethyl-8-ribityllumazine synthase: CFE_1136.
Step 7: 6,7-Dimethyl-8-(D-ribityl)lumazine => Riboflavin. 2 6,7-Dimethyl-8-(D-ribityl)lumazine <=> Riboflavin + 5-Amino-6-(1-D-ribitylamino)uracil (R00066, EC 2.5.1.9). Catalysed by riboflavin synthase: CFE_1134.
Step 8: Riboflavin => FMN. ATP + Riboflavin <=> ADP + FMN (R00549, EC 2.7.1.26). Catalysed by riboflavin kinase / FMN adenylyltransferase: CFE_1538.
Step 9: FMN => FAD. ATP + FMN <=> Diphosphate + FAD (R00161, EC 2.7.7.2). Catalysed by riboflavin kinase / FMN adenylyltransferase: CFE_1538.

Further reactions:
* Dimethylallyl phosphate + Reduced FMN => Prenylated FMNH2. Dimethylallyl phosphate + Reduced FMN <=> Prenylated FMNH2 + Orthophosphate (R11225, EC 2.5.1.129). Catalysed by flavin prenyltransferase: CFE_1270.
* Dimethylallyl diphosphate => Dimethylallyl phosphate. Dimethylallyl diphosphate + H2O <=> Dimethylallyl phosphate + Orthophosphate (R12896, EC 3.6.1.-). Catalysed by ADP-ribose diphosphatase: CFE_1488.
